Arginine biosynthesis - Leuconostoc lactis
KEGG pathway llf00220
Organism: Leuconostoc lactis (Prokaryotes > Bacteria > Bacilli > Leuconostoc)
Projected from a reference pathway through KEGG orthologs, so not all of it need apply to this organism.
Class: Metabolism > Amino acid metabolism

Ornithine biosynthesis, glutamate => ornithine (module M00028, complete in this genome)
(1) L-Glutamate => N-Acetyl-L-glutamate. Acetyl-CoA + L-Glutamate <=> CoA + N-Acetyl-L-glutamate (R00259, EC 2.3.1.1). Catalysed by glutamate N-acetyltransferase / amino-acid N-acetyltransferase: BCR17_04300.
(2) N-Acetyl-L-glutamate => N-Acetyl-L-glutamate 5-phosphate. ATP + N-Acetyl-L-glutamate <=> ADP + N-Acetyl-L-glutamate 5-phosphate (R02649, EC 2.7.2.8). Catalysed by acetylglutamate kinase: BCR17_04295.
(3) N-Acetyl-L-glutamate 5-phosphate => N-Acetyl-L-glutamate 5-semialdehyde. N-Acetyl-L-glutamate 5-semialdehyde + Orthophosphate + NADP+ <=> N-Acetyl-L-glutamate 5-phosphate + NADPH + H+ (R03443, EC 1.2.1.38). Catalysed by N-acetyl-gamma-glutamyl-phosphate reductase: BCR17_04305.
(4) N-Acetyl-L-glutamate 5-semialdehyde => N-Acetylornithine. N-Acetylornithine + 2-Oxoglutarate <=> N-Acetyl-L-glutamate 5-semialdehyde + L-Glutamate (R02283, EC 2.6.1.11). Catalysed by acetylornithine/N-succinyldiaminopimelate aminotransferase: argD (BCR17_04290).
(5) N-Acetylornithine <=> L-Ornithine. N-Acetylornithine + L-Glutamate <=> L-Ornithine + N-Acetyl-L-glutamate (R02282, EC 2.3.1.35). Catalysed by glutamate N-acetyltransferase / amino-acid N-acetyltransferase: BCR17_04300.

Arginine biosynthesis, ornithine => arginine (module M00844, complete in this genome)
(1) Carbamoyl phosphate + L-Ornithine => L-Citrulline. Carbamoyl phosphate + L-Ornithine <=> Orthophosphate + L-Citrulline (R01398, EC 2.1.3.3). Catalysed by ornithine carbamoyltransferase: BCR17_06740.
(2) L-Citrulline + L-Aspartate => N-(L-Arginino)succinate. ATP + L-Citrulline + L-Aspartate <=> AMP + Diphosphate + N-(L-Arginino)succinate (R01954, EC 6.3.4.5). Catalysed by argininosuccinate synthase: BCR17_06730.
(3) N-(L-Arginino)succinate => L-Arginine + Fumarate. N-(L-Arginino)succinate <=> Fumarate + L-Arginine (R01086, EC 4.3.2.1). Catalysed by argininosuccinate lyase: BCR17_06735.

Ornithine-ammonia cycle (module M00978, partly present)
(1) Ammonia => L-Glutamine. ATP + L-Glutamate + Ammonia <=> ADP + Orthophosphate + L-Glutamine (R00253, EC 6.3.1.2). Catalysed by glutamine synthetase: BCR17_06940.
(2) L-Glutamine => Carbamoyl phosphate. 2 ATP + L-Glutamine + HCO3- + H2O <=> 2 ADP + Orthophosphate + L-Glutamate + Carbamoyl phosphate (R00575, EC 6.3.5.5). Catalysed by carbamoyl-phosphate synthase large subunit: BCR17_07005, BCR17_07440; carbamoyl-phosphate synthase small subunit: BCR17_07000, BCR17_07435.
(3) Carbamoyl phosphate => L-Citrulline. Reaction R01398 (BCR17_06740), as in step 1 of module M00844.
(4) L-Citrulline => N-(L-Arginino)succinate. Reaction R01954 (BCR17_06730), as in step 2 of module M00844.
(5) N-(L-Arginino)succinate => L-Arginine. Reaction R01086 (BCR17_06735), as in step 3 of module M00844.
(6) L-Arginine => CO2 + Ammonia. Reaction R13308. No gene is listed for this step.

Further reactions
  L-Glutamine => Ammonia. L-Glutamine + H2O <=> L-Glutamate + Ammonia (R00256, EC 3.5.1.2, 6.3.5.5). Catalysed by carbamoyl-phosphate synthase large subunit: BCR17_07005, BCR17_07440; carbamoyl-phosphate synthase small subunit: BCR17_07000, BCR17_07435; phosphoribosylformylglycinamidine synthase subunit PurQ / glutaminase: BCR17_01130.

Modules complete in this genome
  Ornithine biosynthesis, glutamate => ornithine (M00028)
  Arginine biosynthesis, ornithine => arginine (M00844)
